CDP-diacylglycerol biosynthesis in Micromonospora chokoriensis

Class: Phospholipid metabolism. Proteins placed by automatic annotation (unreviewed entries).

Sub-pathway: CDP-diacylglycerol from sn-glycerol 3-phosphate
Step 3 of 3: phosphatidate cytidylyltransferase (EC 2.7.7.41). Genes: GA0070612_6129 (A0A1C4ZBX3)
  a 1,2-diacyl-sn-glycero-3-phosphate + CTP + H(+) = a CDP-1,2-diacyl-sn-glycerol + diphosphate [RHEA:16229]
